# RNA processing > RNA modification > mRNA polyadenylation > Cleavage and Polyadenylation Specificity Factor (CPSF) complex

Organism: Solanum lycopersicum
Source: MapMan bin assignment (MapMan store resource 539)

RNA processing > RNA modification > mRNA polyadenylation > Cleavage and Polyadenylation Specificity Factor (CPSF) complex > component CPSF160/Yhh1 (1):
Solyc03g007100

RNA processing > RNA modification > mRNA polyadenylation > Cleavage and Polyadenylation Specificity Factor (CPSF) complex > phosphatase component Ssu72 (1):
LOC101248465

RNA processing > RNA modification > mRNA polyadenylation > Cleavage and Polyadenylation Specificity Factor (CPSF) complex > component CPSF100/Ydh1 (1):
- LOC101254167 (cleavage and polyadenylation specificity factor subunit 2)

RNA processing > RNA modification > mRNA polyadenylation > Cleavage and Polyadenylation Specificity Factor (CPSF) complex > nuclease component CPSF73-I (1):
- LOC101265747 (cleavage and polyadenylation specificity factor subunit 3-I)

RNA processing > RNA modification > mRNA polyadenylation > Cleavage and Polyadenylation Specificity Factor (CPSF) complex > nuclease component CPSF73-II (1):
Solyc04g008030

RNA processing > RNA modification > mRNA polyadenylation > Cleavage and Polyadenylation Specificity Factor (CPSF) complex > component CPSF30/Yth1 (2):
- LOC101254355 (30-kDa cleavage and polyadenylation specificity factor 30)
- LOC101263950 (30-kDa cleavage and polyadenylation specificity factor 30)

RNA processing > RNA modification > mRNA polyadenylation > Cleavage and Polyadenylation Specificity Factor (CPSF) complex > component Fip1 (1):
- LOC101261244 (FIP1[V]-like protein)

RNA processing > RNA modification > mRNA polyadenylation > Cleavage and Polyadenylation Specificity Factor (CPSF) complex > component Pfs2/FY (1):
Solyc08g067040

RNA processing > RNA modification > mRNA polyadenylation > Cleavage and Polyadenylation Specificity Factor (CPSF) complex > ubiquitin ligase component PQT3/MPE1 (3):
Solyc03g025260 Solyc10g083150 Solyc01g110950

RNA processing > RNA modification > mRNA polyadenylation > Cleavage and Polyadenylation Specificity Factor (CPSF) complex > component Symplekin/Pta1 (4):
Solyc04g076910, Solyc09g005330, Solyc09g005340, Solyc04g076900

Identifier: 16.2.2.2
Parent bin: RNA processing > RNA modification > mRNA polyadenylation
Child terms with annotated genes: RNA processing > RNA modification > mRNA polyadenylation > Cleavage and Polyadenylation Specificity Factor (CPSF) complex > component CPSF160/Yhh1 (1); RNA processing > RNA modification > mRNA polyadenylation > Cleavage and Polyadenylation Specificity Factor (CPSF) complex > phosphatase component Ssu72 (1); RNA processing > RNA modification > mRNA polyadenylation > Cleavage and Polyadenylation Specificity Factor (CPSF) complex > component CPSF100/Ydh1 (1); RNA processing > RNA modification > mRNA polyadenylation > Cleavage and Polyadenylation Specificity Factor (CPSF) complex > nuclease component CPSF73-I (1); RNA processing > RNA modification > mRNA polyadenylation > Cleavage and Polyadenylation Specificity Factor (CPSF) complex > nuclease component CPSF73-II (1); RNA processing > RNA modification > mRNA polyadenylation > Cleavage and Polyadenylation Specificity Factor (CPSF) complex > component CPSF30/Yth1 (2); RNA processing > RNA modification > mRNA polyadenylation > Cleavage and Polyadenylation Specificity Factor (CPSF) complex > component Fip1 (1); RNA processing > RNA modification > mRNA polyadenylation > Cleavage and Polyadenylation Specificity Factor (CPSF) complex > component Pfs2/FY (1); RNA processing > RNA modification > mRNA polyadenylation > Cleavage and Polyadenylation Specificity Factor (CPSF) complex > ubiquitin ligase component PQT3/MPE1 (3); RNA processing > RNA modification > mRNA polyadenylation > Cleavage and Polyadenylation Specificity Factor (CPSF) complex > component Symplekin/Pta1 (4)
